Carubv10017779m.g targets (part 1 of 2)
Capsella rubella, PlantRegMap

Method: promoter motif matches that lie in conserved elements or pass the FunTFBS conservation filter

Targets with a functional binding site (FunTFBS) (459):
Carubv10028157m.g, Carubv10006274m.g, Carubv10027128m.g, Carubv10003657m.g, Carubv10022611m.g, Carubv10022554m.g, Carubv10001633m.g, Carubv10021852m.g, Carubv10019228m.g, Carubv10013536m.g, Carubv10001962m.g, Carubv10013087m.g, Carubv10005509m.g, Carubv10022595m.g, Carubv10027044m.g, Carubv10015373m.g, Carubv10006210m.g, Carubv10005442m.g, Carubv10022112m.g, Carubv10026718m.g, Carubv10014305m.g, Carubv10024184m.g, Carubv10010470m.g, Carubv10022598m.g, Carubv10021541m.g,
Carubv10020465m.g, Carubv10016192m.g, Carubv10013976m.g, Carubv10026770m.g, Carubv10014564m.g, Carubv10017506m.g, Carubv10011359m.g, Carubv10004035m.g, Carubv10027477m.g, Carubv10020251m.g, Carubv10015639m.g, Carubv10022708m.g, Carubv10019253m.g, Carubv10004209m.g, Carubv10010707m.g, Carubv10024803m.g, Carubv10024837m.g, Carubv10015894m.g, Carubv10017702m.g, Carubv10003022m.g, Carubv10019947m.g, Carubv10021937m.g, Carubv10002150m.g, Carubv10004359m.g, Carubv10024192m.g,
Carubv10016377m.g, Carubv10014703m.g, Carubv10000813m.g, Carubv10024011m.g, Carubv10014961m.g, Carubv10016588m.g, Carubv10011038m.g, Carubv10011799m.g, Carubv10009958m.g, Carubv10013715m.g, Carubv10003694m.g, Carubv10008466m.g, Carubv10009356m.g, Carubv10013813m.g, Carubv10018700m.g, Carubv10013653m.g, Carubv10015969m.g, Carubv10016973m.g, Carubv10003946m.g, Carubv10020449m.g, Carubv10002748m.g, Carubv10003290m.g, Carubv10017650m.g, Carubv10001562m.g, Carubv10002115m.g,
Carubv10010737m.g, Carubv10017690m.g, Carubv10005257m.g, Carubv10024292m.g, Carubv10022893m.g, Carubv10003241m.g, Carubv10023145m.g, Carubv10022654m.g, Carubv10006027m.g, Carubv10028051m.g, Carubv10002899m.g, Carubv10017366m.g, Carubv10009844m.g, Carubv10025227m.g, Carubv10003224m.g, Carubv10000618m.g, Carubv10023736m.g, Carubv10022844m.g, Carubv10013644m.g, Carubv10008238m.g, Carubv10025070m.g, Carubv10012910m.g, Carubv10028203m.g, Carubv10001143m.g, Carubv10014515m.g,
Carubv10021253m.g, Carubv10017847m.g, Carubv10011734m.g, Carubv10018785m.g, Carubv10025210m.g, Carubv10002566m.g, Carubv10003115m.g, Carubv10004278m.g, Carubv10009934m.g, Carubv10012071m.g, Carubv10010336m.g, Carubv10024278m.g, Carubv10025139m.g, Carubv10021555m.g, Carubv10005222m.g, Carubv10020041m.g, Carubv10020765m.g, Carubv10027577m.g, Carubv10023238m.g, Carubv10018706m.g, Carubv10018205m.g, Carubv10017469m.g, Carubv10013334m.g, Carubv10013598m.g, Carubv10010164m.g,
Carubv10019901m.g, Carubv10018826m.g, Carubv10005666m.g, Carubv10012227m.g, Carubv10001308m.g, Carubv10009120m.g, Carubv10019935m.g, Carubv10014100m.g, Carubv10016372m.g, Carubv10023094m.g, Carubv10001688m.g, Carubv10002571m.g, Carubv10000320m.g, Carubv10021619m.g, Carubv10007857m.g, Carubv10024691m.g, Carubv10009242m.g, Carubv10012400m.g, Carubv10027598m.g, Carubv10014858m.g, Carubv10012107m.g, Carubv10015930m.g, Carubv10004218m.g, Carubv10018310m.g, Carubv10023560m.g,
Carubv10018324m.g, Carubv10014868m.g, Carubv10014951m.g, Carubv10001121m.g, Carubv10015341m.g, Carubv10017120m.g, Carubv10021905m.g, Carubv10000345m.g, Carubv10020551m.g, Carubv10003744m.g, Carubv10014250m.g, Carubv10027703m.g, Carubv10009020m.g, Carubv10017966m.g, Carubv10005467m.g, Carubv10025041m.g, Carubv10009251m.g, Carubv10020382m.g, Carubv10005355m.g, Carubv10023668m.g, Carubv10011576m.g, Carubv10022777m.g, Carubv10010364m.g, Carubv10017542m.g, Carubv10006951m.g,
Carubv10000461m.g, Carubv10001795m.g, Carubv10014303m.g, Carubv10023635m.g, Carubv10018805m.g, Carubv10004027m.g, Carubv10025144m.g, Carubv10013788m.g, Carubv10023042m.g, Carubv10022023m.g, Carubv10005012m.g, Carubv10018461m.g, Carubv10002807m.g, Carubv10026124m.g, Carubv10006294m.g, Carubv10009698m.g, Carubv10007296m.g, Carubv10027360m.g, Carubv10009508m.g, Carubv10024978m.g, Carubv10001470m.g, Carubv10026550m.g, Carubv10002676m.g, Carubv10005951m.g, Carubv10013024m.g,
Carubv10003196m.g, Carubv10026630m.g, Carubv10011566m.g, Carubv10008202m.g, Carubv10011035m.g, Carubv10028105m.g, Carubv10000622m.g, Carubv10023054m.g, Carubv10003236m.g, Carubv10018210m.g, Carubv10010111m.g, Carubv10004019m.g, Carubv10005156m.g, Carubv10007276m.g, Carubv10013891m.g, Carubv10026008m.g, Carubv10020354m.g, Carubv10008579m.g, Carubv10003306m.g, Carubv10009617m.g, Carubv10021086m.g, Carubv10016709m.g, Carubv10016202m.g, Carubv10020401m.g, Carubv10027269m.g,
Carubv10026830m.g, Carubv10009178m.g, Carubv10025977m.g, Carubv10010317m.g, Carubv10023732m.g, Carubv10025866m.g, Carubv10004000m.g, Carubv10019715m.g, Carubv10026542m.g, Carubv10023186m.g, Carubv10013606m.g, Carubv10014734m.g, Carubv10006355m.g, Carubv10008949m.g, Carubv10021946m.g, Carubv10017345m.g, Carubv10012940m.g, Carubv10002337m.g, Carubv10011964m.g, Carubv10027201m.g, Carubv10009218m.g, Carubv10010147m.g, Carubv10023893m.g, Carubv10018295m.g, Carubv10009501m.g,
Carubv10013220m.g, Carubv10009328m.g, Carubv10024168m.g, Carubv10019052m.g, Carubv10005035m.g, Carubv10012405m.g, Carubv10012982m.g, Carubv10005238m.g, Carubv10025185m.g, Carubv10017813m.g, Carubv10023434m.g, Carubv10020054m.g, Carubv10010133m.g, Carubv10021175m.g, Carubv10005813m.g, Carubv10007380m.g, Carubv10023091m.g, Carubv10027885m.g, Carubv10008629m.g, Carubv10016740m.g, Carubv10004987m.g, Carubv10009860m.g, Carubv10024016m.g, Carubv10026036m.g, Carubv10024266m.g,
Carubv10026794m.g, Carubv10022840m.g, Carubv10008784m.g, Carubv10025585m.g, Carubv10011179m.g, Carubv10008312m.g, Carubv10026499m.g, Carubv10025648m.g, Carubv10015812m.g, Carubv10023108m.g, Carubv10011821m.g, Carubv10025917m.g, Carubv10017334m.g, Carubv10011824m.g, Carubv10017696m.g, Carubv10014504m.g, Carubv10028656m.g, Carubv10005285m.g, Carubv10001638m.g, Carubv10023606m.g, Carubv10006533m.g, Carubv10022977m.g, Carubv10004776m.g, Carubv10027029m.g, Carubv10008465m.g,
Carubv10017982m.g, Carubv10026478m.g, Carubv10025976m.g, Carubv10019654m.g, Carubv10000155m.g, Carubv10028137m.g, Carubv10015204m.g, Carubv10009205m.g, Carubv10023223m.g, Carubv10020510m.g, Carubv10004538m.g, Carubv10006815m.g, Carubv10006155m.g, Carubv10023060m.g, Carubv10001626m.g, Carubv10013364m.g, Carubv10016330m.g, Carubv10023891m.g, Carubv10020515m.g, Carubv10000358m.g, Carubv10023935m.g, Carubv10020191m.g, Carubv10004885m.g, Carubv10016006m.g, Carubv10013572m.g,
Carubv10023851m.g, Carubv10026331m.g, Carubv10013933m.g, Carubv10025717m.g, Carubv10015296m.g, Carubv10021841m.g, Carubv10012182m.g, Carubv10000967m.g, Carubv10004740m.g, Carubv10017616m.g, Carubv10001236m.g, Carubv10014457m.g, Carubv10005083m.g, Carubv10007826m.g, Carubv10018769m.g, Carubv10001006m.g, Carubv10015940m.g, Carubv10005198m.g, Carubv10026225m.g, Carubv10025477m.g, Carubv10025891m.g, Carubv10025738m.g, Carubv10011940m.g, Carubv10002475m.g, Carubv10023325m.g,
Carubv10017647m.g, Carubv10021181m.g, Carubv10028453m.g, Carubv10006447m.g, Carubv10008484m.g, Carubv10023090m.g, Carubv10023478m.g, Carubv10023822m.g, Carubv10021487m.g, Carubv10001837m.g, Carubv10001354m.g, Carubv10027516m.g, Carubv10008653m.g, Carubv10019077m.g, Carubv10001569m.g, Carubv10023107m.g, Carubv10025868m.g, Carubv10018076m.g, Carubv10022970m.g, Carubv10002005m.g, Carubv10000773m.g, Carubv10016104m.g, Carubv10008027m.g, Carubv10010917m.g, Carubv10022180m.g,
Carubv10002611m.g, Carubv10008979m.g, Carubv10022578m.g, Carubv10013238m.g, Carubv10007478m.g, Carubv10001689m.g, Carubv10010504m.g, Carubv10012445m.g, Carubv10017099m.g, Carubv10017573m.g, Carubv10022385m.g, Carubv10014883m.g, Carubv10014093m.g, Carubv10010472m.g, Carubv10000028m.g, Carubv10011976m.g, Carubv10003499m.g, Carubv10023439m.g, Carubv10022836m.g, Carubv10023620m.g, Carubv10010888m.g, Carubv10002663m.g, Carubv10017717m.g, Carubv10013890m.g, Carubv10009152m.g,
Carubv10026214m.g, Carubv10021431m.g, Carubv10026159m.g, Carubv10007292m.g, Carubv10000255m.g, Carubv10004137m.g, Carubv10023122m.g, Carubv10019353m.g, Carubv10016623m.g, Carubv10027914m.g, Carubv10020735m.g, Carubv10014924m.g, Carubv10023113m.g, Carubv10019884m.g, Carubv10014502m.g, Carubv10001509m.g, Carubv10013546m.g, Carubv10018277m.g, Carubv10015868m.g, Carubv10011548m.g, Carubv10003941m.g, Carubv10002837m.g, Carubv10007448m.g, Carubv10007644m.g, Carubv10006574m.g,
Carubv10027660m.g, Carubv10009883m.g, Carubv10009047m.g, Carubv10024669m.g, Carubv10001480m.g, Carubv10020480m.g, Carubv10021871m.g, Carubv10022670m.g, Carubv10015292m.g, Carubv10000045m.g, Carubv10018829m.g, Carubv10027985m.g, Carubv10012498m.g, Carubv10027377m.g, Carubv10011987m.g, Carubv10008851m.g, Carubv10009382m.g, Carubv10023625m.g, Carubv10005092m.g, Carubv10024990m.g, Carubv10017111m.g, Carubv10017968m.g, Carubv10009397m.g, Carubv10011081m.g, Carubv10018752m.g,
Carubv10012248m.g, Carubv10023474m.g, Carubv10011225m.g, Carubv10028520m.g, Carubv10021893m.g, Carubv10021641m.g, Carubv10017304m.g, Carubv10020337m.g, Carubv10008218m.g

Targets with a motif in a conserved element (2144):
Carubv10000012m.g, Carubv10000017m.g, Carubv10000019m.g, Carubv10000031m.g, Carubv10000033m.g, Carubv10000038m.g, Carubv10000062m.g, Carubv10000085m.g, Carubv10000092m.g, Carubv10000093m.g, Carubv10000099m.g, Carubv10000119m.g, Carubv10000121m.g, Carubv10000139m.g, Carubv10000143m.g, Carubv10000164m.g, Carubv10000169m.g, Carubv10000177m.g, Carubv10000182m.g, Carubv10000185m.g, Carubv10000193m.g, Carubv10000194m.g, Carubv10000200m.g, Carubv10000217m.g, Carubv10000249m.g,
Carubv10000251m.g, Carubv10000272m.g, Carubv10000273m.g, Carubv10000294m.g, Carubv10000312m.g, Carubv10000313m.g, Carubv10000316m.g, Carubv10000342m.g, Carubv10000375m.g, Carubv10000384m.g, Carubv10000388m.g, Carubv10000393m.g, Carubv10000400m.g, Carubv10000428m.g, Carubv10000475m.g, Carubv10000509m.g, Carubv10000515m.g, Carubv10000516m.g, Carubv10000524m.g, Carubv10000532m.g, Carubv10000544m.g, Carubv10000560m.g, Carubv10000566m.g, Carubv10000576m.g, Carubv10000583m.g,
Carubv10000614m.g, Carubv10000641m.g, Carubv10000674m.g, Carubv10000678m.g, Carubv10000681m.g, Carubv10000699m.g, Carubv10000704m.g, Carubv10000706m.g, Carubv10000716m.g, Carubv10000720m.g, Carubv10000735m.g, Carubv10000741m.g, Carubv10000743m.g, Carubv10000752m.g, Carubv10000767m.g, Carubv10000774m.g, Carubv10000809m.g, Carubv10000821m.g, Carubv10000824m.g, Carubv10000825m.g, Carubv10000839m.g, Carubv10000857m.g, Carubv10000862m.g, Carubv10000881m.g, Carubv10000883m.g,
Carubv10000884m.g, Carubv10000885m.g, Carubv10000919m.g, Carubv10000950m.g, Carubv10000978m.g, Carubv10000982m.g, Carubv10000983m.g, Carubv10000996m.g, Carubv10001000m.g, Carubv10001013m.g, Carubv10001041m.g, Carubv10001050m.g, Carubv10001076m.g, Carubv10001090m.g, Carubv10001094m.g, Carubv10001104m.g, Carubv10001109m.g, Carubv10001132m.g, Carubv10001139m.g, Carubv10001173m.g, Carubv10001195m.g, Carubv10001220m.g, Carubv10001231m.g, Carubv10001284m.g, Carubv10001342m.g,
Carubv10001345m.g, Carubv10001346m.g, Carubv10001375m.g, Carubv10001376m.g, Carubv10001382m.g, Carubv10001423m.g, Carubv10001438m.g, Carubv10001448m.g, Carubv10001475m.g, Carubv10001484m.g, Carubv10001489m.g, Carubv10001499m.g, Carubv10001521m.g, Carubv10001538m.g, Carubv10001550m.g, Carubv10001555m.g, Carubv10001573m.g, Carubv10001575m.g, Carubv10001609m.g, Carubv10001612m.g, Carubv10001615m.g, Carubv10001618m.g, Carubv10001620m.g, Carubv10001663m.g, Carubv10001691m.g,
Carubv10001751m.g, Carubv10001754m.g, Carubv10001771m.g, Carubv10001789m.g, Carubv10001810m.g, Carubv10001831m.g, Carubv10001877m.g, Carubv10001880m.g, Carubv10001892m.g, Carubv10001910m.g, Carubv10001918m.g, Carubv10001932m.g, Carubv10001948m.g, Carubv10001963m.g, Carubv10001969m.g, Carubv10001978m.g, Carubv10001990m.g, Carubv10001996m.g, Carubv10002011m.g, Carubv10002018m.g, Carubv10002027m.g, Carubv10002037m.g, Carubv10002086m.g, Carubv10002109m.g, Carubv10002110m.g,
Carubv10002130m.g, Carubv10002151m.g, Carubv10002162m.g, Carubv10002171m.g, Carubv10002205m.g, Carubv10002214m.g, Carubv10002236m.g, Carubv10002262m.g, Carubv10002267m.g, Carubv10002293m.g, Carubv10002322m.g, Carubv10002328m.g, Carubv10002343m.g, Carubv10002367m.g, Carubv10002375m.g, Carubv10002393m.g, Carubv10002403m.g, Carubv10002408m.g, Carubv10002409m.g, Carubv10002418m.g, Carubv10002453m.g, Carubv10002474m.g, Carubv10002483m.g, Carubv10002530m.g, Carubv10002531m.g,
Carubv10002548m.g, Carubv10002549m.g, Carubv10002552m.g, Carubv10002556m.g, Carubv10002580m.g, Carubv10002584m.g, Carubv10002587m.g, Carubv10002597m.g, Carubv10002601m.g, Carubv10002602m.g, Carubv10002612m.g, Carubv10002617m.g, Carubv10002620m.g, Carubv10002621m.g, Carubv10002632m.g, Carubv10002642m.g, Carubv10002652m.g, Carubv10002657m.g, Carubv10002666m.g, Carubv10002670m.g, Carubv10002675m.g, Carubv10002691m.g, Carubv10002699m.g, Carubv10002715m.g, Carubv10002745m.g,
Carubv10002752m.g, Carubv10002773m.g, Carubv10002774m.g, Carubv10002790m.g, Carubv10002812m.g, Carubv10002818m.g, Carubv10002835m.g, Carubv10002850m.g, Carubv10002860m.g, Carubv10002873m.g, Carubv10002877m.g, Carubv10002884m.g, Carubv10002889m.g, Carubv10002902m.g, Carubv10002925m.g, Carubv10002945m.g, Carubv10002954m.g, Carubv10002999m.g, Carubv10003000m.g, Carubv10003027m.g, Carubv10003040m.g, Carubv10003057m.g, Carubv10003060m.g, Carubv10003089m.g, Carubv10003090m.g,
Carubv10003093m.g, Carubv10003123m.g, Carubv10003135m.g, Carubv10003151m.g, Carubv10003161m.g, Carubv10003176m.g, Carubv10003187m.g, Carubv10003214m.g, Carubv10003217m.g, Carubv10003230m.g, Carubv10003239m.g, Carubv10003247m.g, Carubv10003251m.g, Carubv10003307m.g, Carubv10003317m.g, Carubv10003330m.g, Carubv10003353m.g, Carubv10003389m.g, Carubv10003395m.g, Carubv10003458m.g, Carubv10003467m.g, Carubv10003476m.g, Carubv10003483m.g, Carubv10003488m.g, Carubv10003520m.g,
Carubv10003542m.g, Carubv10003562m.g, Carubv10003592m.g, Carubv10003626m.g, Carubv10003645m.g, Carubv10003653m.g, Carubv10003664m.g, Carubv10003675m.g, Carubv10003686m.g, Carubv10003731m.g, Carubv10003748m.g, Carubv10003771m.g, Carubv10003804m.g, Carubv10003812m.g, Carubv10003828m.g, Carubv10003861m.g, Carubv10003873m.g, Carubv10003875m.g, Carubv10003964m.g, Carubv10003966m.g, Carubv10003990m.g, Carubv10003996m.g, Carubv10004001m.g, Carubv10004004m.g, Carubv10004006m.g,
Carubv10004051m.g, Carubv10004057m.g, Carubv10004063m.g, Carubv10004076m.g, Carubv10004080m.g, Carubv10004081m.g, Carubv10004091m.g, Carubv10004111m.g, Carubv10004112m.g, Carubv10004115m.g, Carubv10004139m.g, Carubv10004141m.g, Carubv10004143m.g, Carubv10004163m.g, Carubv10004195m.g, Carubv10004210m.g, Carubv10004235m.g, Carubv10004240m.g, Carubv10004248m.g, Carubv10004251m.g, Carubv10004269m.g, Carubv10004285m.g, Carubv10004294m.g, Carubv10004305m.g, Carubv10004311m.g,
Carubv10004327m.g, Carubv10004330m.g, Carubv10004347m.g, Carubv10004349m.g, Carubv10004357m.g, Carubv10004377m.g, Carubv10004383m.g, Carubv10004401m.g, Carubv10004402m.g, Carubv10004408m.g, Carubv10004409m.g, Carubv10004414m.g, Carubv10004417m.g, Carubv10004424m.g, Carubv10004435m.g, Carubv10004442m.g, Carubv10004456m.g, Carubv10004485m.g, Carubv10004494m.g, Carubv10004499m.g, Carubv10004514m.g, Carubv10004520m.g, Carubv10004523m.g, Carubv10004539m.g, Carubv10004544m.g,
Carubv10004561m.g, Carubv10004581m.g, Carubv10004587m.g, Carubv10004602m.g, Carubv10004607m.g, Carubv10004626m.g, Carubv10004628m.g, Carubv10004636m.g, Carubv10004643m.g, Carubv10004644m.g, Carubv10004686m.g, Carubv10004692m.g, Carubv10004736m.g, Carubv10004737m.g, Carubv10004744m.g, Carubv10004752m.g, Carubv10004797m.g, Carubv10004800m.g, Carubv10004826m.g, Carubv10004827m.g, Carubv10004828m.g, Carubv10004830m.g, Carubv10004836m.g, Carubv10004840m.g, Carubv10004858m.g,
Carubv10004859m.g, Carubv10004864m.g, Carubv10004894m.g, Carubv10004914m.g, Carubv10004928m.g, Carubv10004932m.g, Carubv10004997m.g, Carubv10005011m.g, Carubv10005023m.g, Carubv10005024m.g, Carubv10005026m.g, Carubv10005032m.g, Carubv10005033m.g, Carubv10005038m.g, Carubv10005056m.g, Carubv10005062m.g, Carubv10005079m.g, Carubv10005090m.g, Carubv10005109m.g, Carubv10005110m.g, Carubv10005111m.g, Carubv10005126m.g, Carubv10005130m.g, Carubv10005136m.g, Carubv10005146m.g,
Carubv10005147m.g, Carubv10005152m.g, Carubv10005160m.g, Carubv10005164m.g, Carubv10005168m.g, Carubv10005179m.g, Carubv10005183m.g, Carubv10005193m.g, Carubv10005210m.g, Carubv10005216m.g, Carubv10005241m.g, Carubv10005250m.g, Carubv10005258m.g, Carubv10005262m.g, Carubv10005305m.g, Carubv10005324m.g, Carubv10005325m.g, Carubv10005342m.g, Carubv10005360m.g, Carubv10005365m.g, Carubv10005377m.g, Carubv10005384m.g, Carubv10005386m.g, Carubv10005388m.g, Carubv10005420m.g,
Carubv10005423m.g, Carubv10005440m.g, Carubv10005454m.g, Carubv10005455m.g, Carubv10005474m.g, Carubv10005491m.g, Carubv10005524m.g, Carubv10005539m.g, Carubv10005554m.g, Carubv10005566m.g, Carubv10005568m.g, Carubv10005571m.g, Carubv10005593m.g, Carubv10005594m.g, Carubv10005611m.g, Carubv10005614m.g, Carubv10005624m.g, Carubv10005638m.g, Carubv10005647m.g, Carubv10005653m.g, Carubv10005655m.g, Carubv10005667m.g, Carubv10005675m.g, Carubv10005687m.g, Carubv10005696m.g,
Carubv10005699m.g, Carubv10005710m.g, Carubv10005737m.g, Carubv10005741m.g, Carubv10005751m.g, Carubv10005753m.g, Carubv10005772m.g, Carubv10005782m.g, Carubv10005790m.g, Carubv10005839m.g, Carubv10005852m.g, Carubv10005860m.g, Carubv10005894m.g, Carubv10005906m.g, Carubv10005910m.g, Carubv10005947m.g, Carubv10005949m.g, Carubv10005955m.g, Carubv10005982m.g, Carubv10005985m.g, Carubv10005987m.g, Carubv10006010m.g, Carubv10006018m.g, Carubv10006048m.g, Carubv10006050m.g,
Carubv10006072m.g, Carubv10006092m.g, Carubv10006156m.g, Carubv10006179m.g, Carubv10006212m.g, Carubv10006227m.g, Carubv10006234m.g, Carubv10006249m.g, Carubv10006257m.g, Carubv10006264m.g, Carubv10006271m.g, Carubv10006275m.g, Carubv10006299m.g, Carubv10006305m.g, Carubv10006315m.g, Carubv10006316m.g, Carubv10006330m.g, Carubv10006338m.g, Carubv10006339m.g, Carubv10006344m.g, Carubv10006353m.g, Carubv10006378m.g, Carubv10006387m.g, Carubv10006389m.g, Carubv10006394m.g,
Carubv10006410m.g, Carubv10006420m.g, Carubv10006437m.g, Carubv10006451m.g, Carubv10006453m.g, Carubv10006464m.g, Carubv10006465m.g, Carubv10006488m.g, Carubv10006498m.g, Carubv10006518m.g, Carubv10006527m.g, Carubv10006536m.g, Carubv10006539m.g, Carubv10006541m.g, Carubv10006542m.g, Carubv10006543m.g, Carubv10006580m.g, Carubv10006588m.g, Carubv10006606m.g, Carubv10006617m.g, Carubv10006640m.g, Carubv10006643m.g, Carubv10006645m.g, Carubv10006665m.g, Carubv10006668m.g,
Carubv10006681m.g, Carubv10006690m.g, Carubv10006726m.g, Carubv10006730m.g, Carubv10006752m.g, Carubv10006762m.g, Carubv10006766m.g, Carubv10006776m.g, Carubv10006788m.g, Carubv10006808m.g, Carubv10006811m.g, Carubv10006816m.g, Carubv10006834m.g, Carubv10006835m.g, Carubv10006849m.g, Carubv10006883m.g, Carubv10006890m.g, Carubv10006898m.g, Carubv10006908m.g, Carubv10006914m.g, Carubv10006924m.g, Carubv10006952m.g, Carubv10006991m.g, Carubv10006999m.g, Carubv10007004m.g,
Carubv10007005m.g, Carubv10007016m.g, Carubv10007021m.g, Carubv10007035m.g, Carubv10007050m.g, Carubv10007058m.g, Carubv10007070m.g, Carubv10007080m.g, Carubv10007115m.g, Carubv10007122m.g, Carubv10007123m.g, Carubv10007130m.g, Carubv10007140m.g, Carubv10007143m.g, Carubv10007158m.g, Carubv10007159m.g, Carubv10007163m.g, Carubv10007173m.g, Carubv10007174m.g, Carubv10007189m.g, Carubv10007203m.g, Carubv10007229m.g, Carubv10007268m.g, Carubv10007298m.g, Carubv10007301m.g,
Carubv10007306m.g, Carubv10007318m.g, Carubv10007341m.g, Carubv10007359m.g, Carubv10007360m.g, Carubv10007361m.g, Carubv10007363m.g, Carubv10007365m.g, Carubv10007369m.g, Carubv10007377m.g, Carubv10007382m.g, Carubv10007384m.g, Carubv10007395m.g, Carubv10007405m.g, Carubv10007407m.g, Carubv10007410m.g, Carubv10007431m.g, Carubv10007435m.g, Carubv10007437m.g, Carubv10007449m.g, Carubv10007450m.g, Carubv10007498m.g, Carubv10007508m.g, Carubv10007511m.g, Carubv10007524m.g,
Carubv10007526m.g, Carubv10007555m.g, Carubv10007616m.g, Carubv10007617m.g, Carubv10007621m.g, Carubv10007623m.g, Carubv10007650m.g, Carubv10007652m.g, Carubv10007655m.g, Carubv10007657m.g, Carubv10007659m.g, Carubv10007665m.g, Carubv10007679m.g, Carubv10007685m.g, Carubv10007702m.g, Carubv10007755m.g, Carubv10007769m.g, Carubv10007808m.g, Carubv10007809m.g, Carubv10007821m.g, Carubv10007822m.g, Carubv10007850m.g, Carubv10007856m.g, Carubv10007884m.g, Carubv10007924m.g,
Carubv10007929m.g, Carubv10007992m.g, Carubv10008023m.g, Carubv10008062m.g, Carubv10008068m.g, Carubv10008070m.g, Carubv10008073m.g, Carubv10008089m.g, Carubv10008113m.g, Carubv10008137m.g, Carubv10008145m.g, Carubv10008157m.g, Carubv10008160m.g, Carubv10008166m.g, Carubv10008182m.g, Carubv10008184m.g, Carubv10008197m.g, Carubv10008199m.g, Carubv10008204m.g, Carubv10008207m.g, Carubv10008219m.g, Carubv10008233m.g, Carubv10008234m.g, Carubv10008237m.g, Carubv10008247m.g,
Carubv10008253m.g, Carubv10008283m.g, Carubv10008290m.g, Carubv10008296m.g, Carubv10008300m.g, Carubv10008304m.g, Carubv10008321m.g, Carubv10008332m.g, Carubv10008338m.g, Carubv10008366m.g, Carubv10008371m.g, Carubv10008374m.g, Carubv10008401m.g, Carubv10008402m.g, Carubv10008433m.g, Carubv10008444m.g, Carubv10008456m.g, Carubv10008469m.g, Carubv10008485m.g, Carubv10008487m.g, Carubv10008506m.g, Carubv10008517m.g, Carubv10008518m.g, Carubv10008522m.g, Carubv10008523m.g,
Carubv10008536m.g, Carubv10008543m.g, Carubv10008545m.g, Carubv10008549m.g, Carubv10008556m.g, Carubv10008557m.g, Carubv10008561m.g, Carubv10008568m.g, Carubv10008581m.g, Carubv10008596m.g, Carubv10008613m.g, Carubv10008618m.g, Carubv10008628m.g, Carubv10008638m.g, Carubv10008640m.g, Carubv10008644m.g, Carubv10008646m.g, Carubv10008666m.g, Carubv10008675m.g, Carubv10008679m.g, Carubv10008687m.g, Carubv10008692m.g, Carubv10008693m.g, Carubv10008734m.g, Carubv10008741m.g,
Carubv10008743m.g, Carubv10008750m.g, Carubv10008758m.g, Carubv10008780m.g, Carubv10008798m.g, Carubv10008799m.g, Carubv10008805m.g, Carubv10008812m.g, Carubv10008815m.g, Carubv10008846m.g, Carubv10008871m.g, Carubv10008899m.g, Carubv10008900m.g, Carubv10008929m.g, Carubv10008953m.g, Carubv10008960m.g, Carubv10008983m.g, Carubv10008994m.g, Carubv10009004m.g, Carubv10009029m.g, Carubv10009032m.g, Carubv10009033m.g, Carubv10009043m.g, Carubv10009045m.g, Carubv10009049m.g,
Carubv10009066m.g, Carubv10009068m.g, Carubv10009072m.g, Carubv10009083m.g, Carubv10009095m.g, Carubv10009101m.g, Carubv10009126m.g, Carubv10009129m.g, Carubv10009139m.g, Carubv10009140m.g, Carubv10009142m.g, Carubv10009169m.g, Carubv10009185m.g, Carubv10009189m.g, Carubv10009191m.g, Carubv10009204m.g, Carubv10009209m.g, Carubv10009212m.g, Carubv10009221m.g, Carubv10009229m.g, Carubv10009243m.g, Carubv10009249m.g, Carubv10009282m.g, Carubv10009291m.g, Carubv10009292m.g,
Carubv10009296m.g, Carubv10009340m.g, Carubv10009341m.g, Carubv10009366m.g, Carubv10009381m.g, Carubv10009412m.g, Carubv10009420m.g, Carubv10009427m.g, Carubv10009444m.g, Carubv10009454m.g, Carubv10009458m.g, Carubv10009459m.g, Carubv10009462m.g, Carubv10009466m.g, Carubv10009475m.g, Carubv10009476m.g, Carubv10009479m.g, Carubv10009491m.g, Carubv10009494m.g, Carubv10009518m.g, Carubv10009526m.g, Carubv10009533m.g, Carubv10009540m.g, Carubv10009545m.g, Carubv10009549m.g,
Carubv10009551m.g, Carubv10009574m.g, Carubv10009599m.g, Carubv10009615m.g, Carubv10009633m.g, Carubv10009634m.g, Carubv10009657m.g, Carubv10009667m.g, Carubv10009673m.g, Carubv10009687m.g, Carubv10009703m.g, Carubv10009711m.g, Carubv10009735m.g, Carubv10009738m.g, Carubv10009751m.g, Carubv10009768m.g, Carubv10009782m.g, Carubv10009797m.g, Carubv10009800m.g, Carubv10009801m.g, Carubv10009806m.g, Carubv10009812m.g, Carubv10009817m.g, Carubv10009823m.g, Carubv10009826m.g,
Carubv10009846m.g, Carubv10009848m.g, Carubv10009849m.g, Carubv10009855m.g, Carubv10009893m.g, Carubv10009903m.g, Carubv10009909m.g, Carubv10009945m.g, Carubv10009957m.g, Carubv10009978m.g, Carubv10010013m.g, Carubv10010057m.g, Carubv10010074m.g, Carubv10010090m.g, Carubv10010096m.g, Carubv10010112m.g, Carubv10010125m.g, Carubv10010167m.g, Carubv10010188m.g, Carubv10010193m.g, Carubv10010209m.g, Carubv10010272m.g, Carubv10010279m.g, Carubv10010302m.g, Carubv10010313m.g,
Carubv10010340m.g, Carubv10010349m.g, Carubv10010371m.g, Carubv10010380m.g, Carubv10010384m.g, Carubv10010456m.g, Carubv10010493m.g, Carubv10010511m.g, Carubv10010524m.g, Carubv10010562m.g, Carubv10010564m.g, Carubv10010567m.g, Carubv10010570m.g, Carubv10010572m.g, Carubv10010577m.g, Carubv10010598m.g, Carubv10010602m.g, Carubv10010620m.g, Carubv10010647m.g, Carubv10010659m.g, Carubv10010662m.g, Carubv10010664m.g, Carubv10010677m.g, Carubv10010692m.g, Carubv10010699m.g,
Carubv10010751m.g, Carubv10010766m.g, Carubv10010790m.g, Carubv10010791m.g, Carubv10010835m.g, Carubv10010842m.g, Carubv10010847m.g, Carubv10010860m.g, Carubv10010861m.g, Carubv10010868m.g, Carubv10010882m.g, Carubv10010896m.g, Carubv10010898m.g, Carubv10010899m.g, Carubv10010914m.g, Carubv10010915m.g, Carubv10010923m.g, Carubv10010927m.g, Carubv10010929m.g, Carubv10010935m.g, Carubv10010971m.g, Carubv10010981m.g, Carubv10010984m.g, Carubv10010995m.g, Carubv10011057m.g
